L-tryptophan biosynthesis in Microbacterium pseudoresistens

Class: Amino-acid biosynthesis. Proteins placed by automatic annotation (unreviewed entries).

Sub-pathway: L-tryptophan from chorismate
Step 2 of 5: anthranilate phosphoribosyltransferase (EC 2.4.2.18). Genes: trpD (BKA02_002707, A0A7Y9EXC4)
  N-(5-phospho-beta-D-ribosyl)anthranilate + diphosphate = 5-phospho-alpha-D-ribose 1-diphosphate + anthranilate [RHEA:11768]
Step 4 of 5: indole-3-glycerol-phosphate synthase (EC 4.1.1.48). Genes: BKA02_002507 (A0A7Y9EWW8)
  1-(2-carboxyphenylamino)-1-deoxy-D-ribulose 5-phosphate + H(+) = (1S,2R)-1-C-(indol-3-yl)glycerol 3-phosphate + CO2 + H2O [RHEA:23476]
Step 5 of 5: tryptophan synthase (EC 4.2.1.20). Genes: trpB (BKA02_002506, A0A7Y9EX88), trpA (BKA02_002505, A0A7Y9JNL1)
  (1S,2R)-1-C-(indol-3-yl)glycerol 3-phosphate + L-serine = D-glyceraldehyde 3-phosphate + L-tryptophan + H2O [RHEA:10532]
